Organism: Olea europaea
Source: MapMan bin assignment (PLAZA 5.0)

Genes assigned to this bin (3):
- Oeu022083.1
- Oeu060895.2
- Oeu023972.1

MapMan bin: RNA biosynthesis > RNA polymerase III-dependent transcription > TATA-box-binding protein (TBP)
Identifier: 15.4.1
Parent bin: RNA biosynthesis > RNA polymerase III-dependent transcription
